MapMan bin: Redox homeostasis > thiol-based redox regulation > thioredoxin activities > X-type thioredoxin
Species: Spirodela polyrhiza
Database: MapMan bin assignment (MapMan store resource 545)
Identifier: 10.4.3.4
Parent bin: Redox homeostasis > thiol-based redox regulation > thioredoxin activities

Genes assigned to this bin (1):
- spipo1g0044300
